Hydrogen sulfide biosynthesis in Amphritea opalescens

Class: Sulfur metabolism. Proteins placed by automatic annotation (unreviewed entries).

Sub-pathway: sulfite from sulfate
Step 1 of 3: sulfate adenylyltransferase (EC 2.7.7.4). Genes: cysD (EH243_11450, A0A430KPU5), cysN (EH243_11445, A0A430KPX2)
  sulfate + ATP + H(+) = adenosine 5'-phosphosulfate + diphosphate [RHEA:18133]
